A KEGG organism pathway
Organism: Aeropyrum camini (Prokaryotes > Archaea > Thermoproteota > Aeropyrum)
Derived from the reference map by orthology, which does not show that the pathway is active here.
Only part of this genome's gene assignments is listed here.

Reactions
Palmitoyl-CoA => trans-Hexadec-2-enoyl-CoA. Palmitoyl-CoA + FAD <=> trans-Hexadec-2-enoyl-CoA + FADH2 (R01279, EC 1.3.8.7). Catalysed by acyl-CoA dehydrogenase: ACAM_0231.
Tetradecanoyl-CoA => trans-Tetradec-2-enoyl-CoA. Tetradecanoyl-CoA + FAD <=> trans-Tetradec-2-enoyl-CoA + FADH2 (R03990, EC 1.3.8.7). Catalysed by acyl-CoA dehydrogenase: ACAM_0231.
Lauroyl-CoA => 2-trans-Dodecenoyl-CoA. Lauroyl-CoA + FAD <=> 2-trans-Dodecenoyl-CoA + FADH2 (R03857, EC 1.3.8.7). Catalysed by acyl-CoA dehydrogenase: ACAM_0231.
Decanoyl-CoA => trans-Dec-2-enoyl-CoA. Decanoyl-CoA + FAD <=> trans-Dec-2-enoyl-CoA + FADH2 (R04754, EC 1.3.8.7). Catalysed by acyl-CoA dehydrogenase: ACAM_0231.
Octanoyl-CoA => trans-Oct-2-enoyl-CoA. Octanoyl-CoA + FAD <=> trans-Oct-2-enoyl-CoA + FADH2 (R03777, EC 1.3.8.7). Catalysed by acyl-CoA dehydrogenase: ACAM_0231.
Hexanoyl-CoA => trans-Hex-2-enoyl-CoA. Hexanoyl-CoA + FAD <=> trans-Hex-2-enoyl-CoA + FADH2 (R04751, EC 1.3.8.7). Catalysed by acyl-CoA dehydrogenase: ACAM_0231.
3-Oxohexanoyl-CoA <=> Butanoyl-CoA + Acetyl-CoA. Acetyl-CoA + Butanoyl-CoA <=> CoA + 3-Oxohexanoyl-CoA (R01177, EC 2.3.1.9). Catalysed by acetyl-CoA C-acetyltransferase: ACAM_0606, ACAM_1319, ACAM_1496, ACAM_1497.
Butanoyl-CoA => Crotonoyl-CoA. Butanoyl-CoA + FAD <=> FADH2 + Crotonoyl-CoA (R01175, EC 1.3.8.7). Catalysed by acyl-CoA dehydrogenase: ACAM_0231.
Acetoacetyl-CoA <=> Acetyl-CoA. 2 Acetyl-CoA <=> CoA + Acetoacetyl-CoA (R00238, EC 2.3.1.9). Catalysed by acetyl-CoA C-acetyltransferase: ACAM_0606, ACAM_1319, ACAM_1496, ACAM_1497.

The pathway described above: Fatty acid degradation - Aeropyrum camini
KEGG pathway acj00071
Class: Metabolism > Lipid metabolism
